Pyridoxal 5'-phosphate salvage in Paraburkholderia steynii

Class: Cofactor metabolism. Proteins placed by automatic annotation (unreviewed entries).

Sub-pathway: pyridoxal 5'-phosphate from pyridoxal
Step 1 of 1: pyridoxal kinase (EC 2.7.1.35). Genes: pdxY (BZM27_35920, A0A4R0X5A8)
  pyridoxal + ATP = pyridoxal 5'-phosphate + ADP + H(+) [RHEA:10224]

Sub-pathway: pyridoxal 5'-phosphate from pyridoxine 5'-phosphate
Step 1 of 1: pyridoxal 5'-phosphate synthase (EC 1.4.3.5). Genes: pdxH (BZM27_46360, A0A4R0XAH7)
  pyridoxine 5'-phosphate + O2 = pyridoxal 5'-phosphate + H2O2 [RHEA:15149]
  pyridoxamine 5'-phosphate + O2 + H2O = pyridoxal 5'-phosphate + H2O2 + NH4(+) [RHEA:15817]

Not placed at a step:
Other members. Genes: pdxH (SAMN04487926_13272, A0A7Z7BEX7), pdxY (SAMN04487926_106204, A0A7Z7FGK8)
